Pathway: Glycosaminoglycan biosynthesis - heparan sulfate / heparin - Osmia lignaria (orchard mason bee)
KEGG pathway olg00534
Organism: Osmia lignaria (orchard mason bee) (Eukaryotes > Animals > Insects > Hymenoptera)
The steps and any description are KEGG's general ones. This genome's genes are matched to them by orthology.
Class: Metabolism > Glycan biosynthesis and metabolism

[Glycosaminoglycan biosynthesis, linkage tetrasaccharide (module M00057, complete in this genome)]
Step 1: [Protein]-L-serine => (Xyl)1 (Ser)1. UDP-D-xylose + [Protein]-L-serine <=> UDP + G00154 (R05925, EC 2.4.2.26). Catalysed by protein xylosyltransferase: 117604253.
Step 2: (Xyl)1 (Ser)1 => (Gal)1 (Xyl)1 (Ser)1. UDP-D-galactose + G00154 <=> UDP + G00155 (R05926, EC 2.4.1.133). Catalysed by xylosylprotein 4-beta-galactosyltransferase: 117604829.
Step 3: (Gal)1 (Xyl)1 (Ser)1 => (Gal)2 (Xyl)1 (Ser)1. UDP-D-galactose + G00155 <=> UDP + G00156 (R05927, EC 2.4.1.134). Catalysed by galactosylxylosylprotein 3-beta-galactosyltransferase: 117606442.
Step 4: (Gal)2 (Xyl)1 (Ser)1 => (Gal)2 (GlcA)1 (Xyl)1 (Ser)1. UDP-D-glucuronate + G00156 <=> UDP + G00157 (R05928, EC 2.4.1.135). Catalysed by galactosylgalactosylxylosylprotein 3-beta-glucuronosyltransferase 3: 117607000.

[Glycosaminoglycan biosynthesis, heparan sulfate backbone (module M00059, complete in this genome)]
Step 1: (Gal)2 (GlcA)1 (Xyl)1 (Ser)1 => (Gal)2 (GlcA)1 (GlcNAc)1 (Xyl)1 (Ser)1. UDP-N-acetyl-D-glucosamine + G00157 <=> UDP + G00162 (R05930, EC 2.4.1.223). Catalysed by alpha-1,4-N-acetylglucosaminyltransferase EXTL3: 117605886.
Step 2: (Gal)2 (GlcA)1 (GlcNAc)1 (Xyl)1 (Ser)1 => (Gal)2 (GlcA)2 (GlcNAc)1 (Xyl)1 (Ser)1. UDP-D-glucuronate + G00162 <=> UDP + G00163 (R05935, EC 2.4.1.225). Catalysed by glucuronyl/N-acetylglucosaminyl transferase EXT1: 117607017; glucuronyl/N-acetylglucosaminyl transferase EXT2: 117601667.
Step 3: (Gal)2 (GlcA)2 (GlcNAc)1 (Xyl)1 (Ser)1 => (Gal)2 (GlcA)2 (GlcNAc)2 (Xyl)1 (Ser)1. UDP-N-acetyl-D-glucosamine + G00163 <=> UDP + G00164 (R05936, EC 2.4.1.224). Catalysed by alpha-1,4-N-acetylglucosaminyltransferase EXTL3: 117605886.

[Further reactions]
- G00164 + UDP-D-glucuronate <=> G00165 + UDP (R10138, EC 2.4.1.225). Catalysed by glucuronyl/N-acetylglucosaminyl transferase EXT1: 117607017; glucuronyl/N-acetylglucosaminyl transferase EXT2: 117601667.
- G00165 + UDP-N-acetyl-D-glucosamine <=> G13062 + UDP (R10139, EC 2.4.1.224). Catalysed by glucuronyl/N-acetylglucosaminyl transferase EXT1: 117607017; glucuronyl/N-acetylglucosaminyl transferase EXT2: 117601667.

[Other genes on the map]
- 117605955: bifunctional heparan sulfate N-deacetylase/N-sulfotransferase [K02577; EC 3.5.1.-, 2.8.2.8]
- 117601985: D-glucuronyl C5-epimerase B [K01793; EC 5.1.3.17]
- 117604281: heparin sulfate O-sulfotransferase-like [K02513; EC 2.8.2.-]
- 117607018: heparan-sulfate 6-O-sulfotransferase 2 isoform X1 [K02514; EC 2.8.2.-]
- 117602299: heparan sulfate glucosamine 3-O-sulfotransferase 6 isoform X1 [K07809; EC 2.8.2.30]
- 117605336: heparan sulfate glucosamine 3-O-sulfotransferase 5 isoform X1 [K08104; EC 2.8.2.23]

[Modules complete in this genome]
- Glycosaminoglycan biosynthesis, linkage tetrasaccharide (M00057)
- Glycosaminoglycan biosynthesis, heparan sulfate backbone (M00059)
